Organism: Chondromyces crocatus. Proteins placed by automatic annotation (unreviewed entries).

Sub-pathway: (S)-dihydroorotate from bicarbonate
Step 1 of 3: carbamoyl-phosphate synthase (glutamine-hydrolyzing) (EC 6.3.5.5); glutaminase (EC 3.5.1.2). Genes: carA (CMC5_038630, A0A0K1EFU3)
  hydrogencarbonate + L-glutamine + 2 ATP + H2O = carbamoyl phosphate + L-glutamate + 2 ADP + phosphate + 2 H(+) [RHEA:18633]
  L-glutamine + H2O = L-glutamate + NH4(+) [RHEA:15889]
Step 2 of 3: aspartate carbamoyltransferase (EC 2.1.3.2). Genes: pyrB (CMC5_041100, A0A0K1EGY7)
  carbamoyl phosphate + L-aspartate = N-carbamoyl-L-aspartate + phosphate + H(+) [RHEA:20013]
Step 3 of 3: dihydroorotase (EC 3.5.2.3). Genes: pyrC (CMC5_052060, A0A0K1EK45)
  (S)-dihydroorotate + H2O = N-carbamoyl-L-aspartate + H(+) [RHEA:24296]

Sub-pathway: orotate from (S)-dihydroorotate (quinone route)
Step 1 of 1: dihydroorotate dehydrogenase (quinone) (EC 1.3.5.2). Genes: CMC5_040040 (A0A0K1EGX7)
  (S)-dihydroorotate + a quinone = orotate + a quinol [RHEA:30187]

Sub-pathway: UMP from orotate
Step 1 of 2: orotate phosphoribosyltransferase (EC 2.4.2.10). Genes: pyrE (CMC5_013070, A0A0K1E926)
  orotidine 5'-phosphate + diphosphate = orotate + 5-phospho-alpha-D-ribose 1-diphosphate [RHEA:10380]
Step 2 of 2: orotidine-5'-phosphate decarboxylase (EC 4.1.1.23). Genes: pyrF (CMC5_046330, A0A0K1EIQ6)
  orotidine 5'-phosphate + H(+) = UMP + CO2 [RHEA:11596]

Pathway: UMP biosynthesis via de novo pathway (pyrimidine metabolism) in Chondromyces crocatus.
